Pathway: Nitrotoluene degradation - Hydrogenimonas thermophila
KEGG pathway htm00633
Organism: Hydrogenimonas thermophila (Prokaryotes > Bacteria > Campylobacterota > Hydrogenimonas)
The steps and any description are KEGG's general ones. This genome's genes are matched to them by orthology.
Class: Metabolism > Xenobiotics biodegradation and metabolism

Reactions:
2,4-Diamino-6-nitrotoluene <=> 2,4-Diamino-6-hydroxylaminotoluene (R08034, EC 1.12.99.6). Catalysed by hydrogenase small subunit: RZR91_08885; uptake hydrogenase small subunit: RZR91_12505.

Other genes on the map:
RZR91_00575: pyruvate flavodoxin oxidoreductase subunit gamma [K28728; EC 1.2.8.1]
RZR91_00580: 4Fe-4S binding protein [K28729; EC 1.2.8.1]
RZR91_00585: 2-oxoacid:ferredoxin oxidoreductase subunit alpha [K28726; EC 1.2.8.1]
RZR91_00590: thiamine pyrophosphate-dependent enzyme [K28727; EC 1.2.8.1]
